Folate Metabolism in Bacillus badius SGD V 25
Subsystem of EMBL GEMs Bacillus badius SGD V 25, a genome-scale metabolic model of Bacillus badius SGD V 25. It holds 7 reactions and 9 genes.
The model file names no subsystems; reactions are grouped by the subsystem or pathway that their identifiers have in BiGG, VMH, KEGG or MetaCyc, so a group may be only a fragment of its pathway.

1. Glycolaldehyde dehydrogenase (GCALDD), EC 1.2.1.21
   Glycolaldehyde + H2O + NAD+ => Glycolate + 2 H+ + NADH  (cytosol)
   Genes: B1A98_RS02850 or B1A98_RS15210 or B1A98_RS11965

2. 2-amino-4-hydroxy-6-hydroxymethyldihydropteridine diphosphokinase (HPPK)
   ATP + 2 Amino 4 hydroxy 6 hydroxymethyl 7 8 dihydropteridine => AMP + H+ + 2 Amino 4 hydroxy 6 hydroxymethyl 7 8 dihydropteridine diphosphate  (cytosol)
   Genes: folK

3. Dihydropteroate synthase (FOLD3), EC 2.5.1.15
   4-Aminobenzoate + 2 Amino 4 hydroxy 6 hydroxymethyl 7 8 dihydropteridine diphosphate => Dihydropteroate + Diphosphate  (cytosol)
   Genes: folP

4. Methylenetetrahydrofolate dehydrogenase (NADP) (MTHFD), EC 1.5.1.5
   5,10-Methylenetetrahydrofolate + NADP+ <=> 5,10-Methenyltetrahydrofolate + NADPH  (cytosol)
   Genes: folD

5. Methenyltetrahydrofolate cyclohydrolase (MTHFC), EC 3.5.4.9
   H2O + 5,10-Methenyltetrahydrofolate <=> 10-Formyltetrahydrofolate + H+  (cytosol)
   Genes: folD or B1A98_RS09955

6. Formyltetrahydrofolate deformylase (FTHFD), EC 3.5.1.10
   10-Formyltetrahydrofolate + H2O => Formate + H+ + 5,6,7,8-Tetrahydrofolate  (cytosol)
   Genes: purU

7. 5 10 methylenetetrahydrofolatereductase  NADPH (MTHFR3), EC 1.5.1.20
   2 H+ + 5,10-Methylenetetrahydrofolate + NADPH => 5-Methyltetrahydrofolate + NADP+  (cytosol)
   Genes: B1A98_RS14305